Methylglyoxal degradation in Ceratocystis fimbriata CBS 114723

Class: Secondary metabolite metabolism. Proteins placed by automatic annotation (unreviewed entries).

Sub-pathway: (R)-lactate from methylglyoxal
Step 2 of 2: hydroxyacylglutathione hydrolase (EC 3.1.2.6). Genes: SPAC824.07 (CFIMG_005154RAa, A0A2C5WXH7)
  an S-(2-hydroxyacyl)glutathione + H2O = a 2-hydroxy carboxylate + glutathione + H(+) [RHEA:21864]

Not placed at a step:
Other members. Genes: GLO1 (CFIMG_002724RA, A0A2C5X360)
